L-methionine biosynthesis via salvage pathway in Nocardia pseudobrasiliensis

Class: Amino-acid biosynthesis. Proteins placed by automatic annotation (unreviewed entries).

Sub-pathway: S-methyl-5-thio-alpha-D-ribose 1-phosphate from S-methyl-5'-thioadenosine (phosphorylase route)
Step 1 of 1: S-methyl-5'-thioadenosine phosphorylase (EC 2.4.2.28). Genes: mtnP (DFR76_108315, A0A370I158)
  S-methyl-5'-thioadenosine + phosphate = 5-(methylsulfanyl)-alpha-D-ribose 1-phosphate + adenine [RHEA:11852]

Sub-pathway: L-methionine from S-methyl-5-thio-alpha-D-ribose 1-phosphate
Step 1 of 6: S-methyl-5-thioribose-1-phosphate isomerase (EC 5.3.1.23). Genes: mtnA (DFR76_11528, A0A370HPZ9)
  5-(methylsulfanyl)-alpha-D-ribose 1-phosphate = 5-(methylsulfanyl)-D-ribulose 1-phosphate [RHEA:19989]
Step 3 of 6: acireductone synthase (EC 3.1.3.77). Genes: mtnC (DFR76_11530, A0A370HPA2)
  5-methylsulfanyl-2,3-dioxopentyl phosphate + H2O = 1,2-dihydroxy-5-(methylsulfanyl)pent-1-en-3-one + phosphate [RHEA:21700]
Step 5 of 6: acireductone dioxygenase (Ni(2+)-requiring) (EC 1.13.11.53); acireductone dioxygenase (Fe(2+)-requiring) (EC 1.13.11.54). Genes: mtnD (DFR76_11529, A0A370HR17)
  1,2-dihydroxy-5-(methylsulfanyl)pent-1-en-3-one + O2 = 3-(methylsulfanyl)propanoate + CO + formate + 2 H(+) [RHEA:14161]
  1,2-dihydroxy-5-(methylsulfanyl)pent-1-en-3-one + O2 = 4-methylsulfanyl-2-oxobutanoate + formate + 2 H(+) [RHEA:24504]
